Mismatch repair - Theobroma cacao (cacao)
KEGG pathway tcc03430
Organism: Theobroma cacao (cacao) (Eukaryotes > Plants > Eudicots > Mallow family)
Genes are placed on KEGG's reference pathway by orthology. The organism may not use every step.
Class: Genetic Information Processing > Replication and repair

Genes
  18596867: endonuclease MutS2 [K07456]
  18604042: single-stranded DNA-binding protein, mitochondrial [K03111]
  PMS1 (18613541): DNA mismatch repair protein PMS1 [K10858]
  MLH1 (18593050): DNA mismatch repair protein MLH1 [K08734]
  MSH7 (18588626): DNA mismatch repair protein MSH7 [K08737]
  MSH6 (18613685): DNA mismatch repair protein MSH6 [K08737]
  MSH2 (18604054): DNA mismatch repair protein MSH2 [K08735]
  MSH3 (18605549): DNA mismatch repair protein MSH3 [K08736]
  MLH3 (18610643): DNA mismatch repair protein MLH3 [K08739]
  RFC1 (18586892): replication factor C subunit 1 [K10754]
  EMB1968 (18592388): replication factor C subunit 4 [K10755]
  RFC2 (18606466): replication factor C subunit 2 [K10755]
  18592371: replication factor C subunit 5 [K10756]
  EMB2775 (18599796): replication factor C subunit 3 [K10756]
  18606894: replication factor C subunit 3 [K10756]
  18610901: uncharacterized LOC18610901 [K10756]
  PCNA2 (18590558): proliferating cell nuclear antigen [K04802]
  18596590: exonuclease 1 [K10746; EC 3.1.-.-]
  18604252: exonuclease 1 [K10746; EC 3.1.-.-]
  RPA1A (18588315): replication protein A 70 kDa DNA-binding subunit A [K07466]
  RPA70B (18604843): replication protein A 70 kDa DNA-binding subunit B [K07466]
  18606891: replication protein A 70 kDa DNA-binding subunit E [K07466]
  RPA2 (18587613): replication protein A 32 kDa subunit A [K10739]
  RPA32B (18589297): replication protein A 32 kDa subunit B [K10739]
  18598253: replication protein A 14 kDa subunit B [K10740]
  18593583: DNA polymerase delta catalytic subunit [K02327; EC 2.7.7.7]
  POLD2 (18599104): DNA polymerase delta small subunit [K02328]
  POLD3 (18594334): uncharacterized LOC18594334 [K03504]
  18599638: uncharacterized LOC18599638 [K03505]
  18599640: uncharacterized LOC18599640 [K03505]
  18599641: uncharacterized LOC18599641 [K03505]
  LIG1 (18590967): DNA ligase 1 [K10747; EC 6.5.1.1, 6.5.1.6, 6.5.1.7]
